Oxidative phosphorylation in Kordiimonas lacus

Class: Energy metabolism. Proteins placed by automatic annotation (unreviewed entries).

Member: cytochrome-c oxidase (EC 7.1.1.9). Genes: SAMN04488071_1783 (A0A1G6ZGT1), SAMN04488071_2368 (A0A1G7B5C7)
  4 Fe(II)-[cytochrome c] + O2 + 8 H(+)(in) = 4 Fe(III)-[cytochrome c] + 2 H2O + 4 H(+)(out) [RHEA:11436]
Other members. Genes: SAMN04488071_1786 (A0A1G6ZFJ2)
